MapMan bin: Nucleotide metabolism > purines > catabolism > guanosine deaminase (GSDA)
Species: Oropetium thomaeum
Database: MapMan bin assignment (PLAZA 5.0)
Identifier: 6.1.5.2
Parent bin: Nucleotide metabolism > purines > catabolism

Genes assigned to this bin (3):
- Ot_Chr9_g23648
- Ot_Chr7_g24415
- Ot_Chr7_gn37666
